Organism: Morus notabilis
Source: PlantRegMap (part 1 of 2)
Method: promoter scan with the factor's binding motif, no further support

Genes with the motif in their promoter (2661):
L484_023799 L484_006081 L484_017789 L484_008839 L484_024911 L484_023013 L484_022300 L484_027154 L484_024423 L484_002762 L484_003421 L484_001808 L484_011849 L484_020502 L484_000064 L484_007881 L484_012943 L484_022025 L484_007367 L484_018547 L484_027696 L484_020142 L484_005587 L484_012131 L484_023753
L484_009322 L484_021569 L484_002823 L484_006554 L484_016680 L484_008401 L484_003550 L484_020900 L484_023226 L484_023279 L484_004744 L484_010923 L484_009182 L484_006258 L484_017505 L484_015974 L484_027050 L484_012382 L484_014634 L484_007661 L484_013980 L484_009358 L484_007873 L484_000377 L484_008969
L484_005287 L484_025121 L484_014323 L484_027695 L484_006823 L484_024431 L484_016945 L484_012150 L484_023783 L484_014894 L484_010417 L484_023793 L484_022630 L484_021930 L484_025730 L484_019604 L484_027264 L484_016393 L484_027186 L484_007846 L484_004215 L484_004630 L484_020253 L484_026382 L484_019184
L484_011343 L484_002904 L484_020905 L484_026238 L484_022809 L484_011883 L484_014455 L484_018363 L484_002676 L484_004516 L484_011095 L484_004596 Salutaridinol L484_013049 L484_021911 L484_017947 L484_014051 L484_013065 L484_015658 L484_027097 L484_014281 L484_016131 L484_024854 L484_025947 L484_009382
L484_001963 L484_015817 L484_024688 L484_008678 L484_004172 L484_004175 L484_016454 L484_008544 L484_009201 L484_019143 L484_008510 L484_024058 L484_023703 L484_023868 L484_003761 L484_003864 L484_007223 L484_023865 L484_021428 L484_005148 L484_006598 L484_005651 L484_006660 L484_016857 L484_023436
L484_000075 L484_009883 L484_002370 L484_009049 L484_023050 L484_026916 L484_013251 L484_005479 L484_020376 L484_009456 L484_026598 L484_011752 L484_017961 L484_017102 L484_013626 L484_022112 L484_027303 L484_011614 L484_017080 L484_005224 L484_016793 L484_022311 L484_001013 L484_002824 L484_024910
L484_017529 L484_021496 L484_022699 L484_019304 L484_005950 L484_014771 L484_002197 L484_020780 L484_005815 L484_011251 L484_008335 L484_018480 L484_011510 L484_027147 L484_022871 L484_019974 L484_000093 L484_021525 L484_000536 L484_025040 L484_025708 L484_010650 L484_019598 L484_001130 L484_026845
L484_020700 L484_018559 L484_004872 L484_009030 L484_016929 L484_026295 L484_022073 L484_010849 L484_007567 L484_026526 L484_005883 L484_019154 L484_025303 L484_013841 L484_007689 L484_024439 L484_013391 L484_010118 L484_000085 L484_008475 L484_026192 L484_009186 L484_015692 L484_024661 L484_007694
L484_023593 L484_027534 L484_024779 L484_025278 L484_019859 L484_017735 L484_012682 L484_016439 L484_007522 L484_027112 L484_007787 L484_024257 L484_003865 L484_008389 L484_013349 L484_027702 L484_008871 L484_000301 L484_023866 L484_012621 L484_006096 L484_005097 L484_008528 L484_010963 L484_017606
L484_001682 L484_005449 L484_020013 L484_019363 L484_018924 L484_009202 L484_011565 L484_026161 L484_015179 L484_006107 L484_005560 L484_000864 L484_018872 L484_005278 L484_003189 L484_008531 L484_022393 L484_023223 L484_015309 L484_013543 L484_007368 L484_014914 L484_003520 L484_015618 L484_016325
L484_027075 L484_027919 L484_000498 L484_001482 L484_016173 L484_011506 L484_017110 L484_000923 L484_000069 L484_005832 L484_007965 L484_019253 L484_001127 L484_008639 L484_015633 L484_020986 L484_021416 L484_026036 L484_021758 L484_003866 L484_024914 L484_003222 L484_002236 L484_021967 L484_010437
L484_008113 L484_018044 L484_019861 L484_003629 L484_022021 L484_011604 L484_000195 L484_015505 L484_014140 L484_015794 L484_006037 L484_009975 L484_027176 L484_009700 L484_007054 L484_002523 L484_019574 L484_020293 L484_008654 L484_022633 L484_016463 L484_011167 L484_020673 L484_014169 L484_011812
L484_015223 L484_007523 L484_008393 L484_014809 L484_000625 L484_022406 L484_025887 L484_015910 L484_025451 L484_003603 L484_025853 L484_015467 L484_014681 L484_005498 L484_017242 L484_025229 L484_022661 L484_015140 L484_003294 L484_004606 L484_000280 L484_016837 L484_020906 L484_017739 L484_000134
L484_003077 L484_004275 L484_021946 L484_008114 L484_010483 L484_022639 L484_005528 L484_012537 L484_008825 L484_003937 L484_025586 L484_014743 L484_008703 L484_003772 L484_018491 L484_012358 L484_019158 L484_001943 L484_019407 L484_005593 L484_021120 L484_004127 L484_014517 L484_018744 L484_024271
L484_026736 L484_010461 L484_018219 L484_025329 L484_026035 L484_001435 L484_001030 L484_000140 L484_003786 L484_008194 L484_017432 L484_027865 L484_021201 L484_023349 L484_005843 L484_005454 L484_026274 L484_010092 L484_021603 L484_002373 L484_009088 L484_011748 L484_014898 L484_000893 L484_010803
L484_020125 L484_022950 L484_017684 L484_022804 L484_019176 L484_025891 L484_018297 L484_010679 L484_012259 L484_013253 L484_007208 L484_000845 L484_025321 L484_005123 L484_004993 L484_003648 L484_023245 L484_013776 L484_022247 L484_004351 L484_024178 L484_004011 L484_010978 L484_012987 L484_016406
L484_003157 L484_004522 L484_027336 L484_005478 L484_011421 L484_007493 L484_000110 L484_010223 L484_012187 L484_006850 L484_016579 L484_004757 L484_025782 L484_020126 L484_000673 L484_015186 L484_024563 L484_026423 L484_002089 L484_016954 L484_002559 L484_011702 L484_027013 L484_024829 L484_012395
L484_005728 L484_013087 L484_008682 L484_023178 L484_003750 L484_005561 L484_013489 L484_000649 L484_023925 L484_014769 L484_022823 L484_017561 L484_019095 L484_003912 L484_003437 L484_016455 L484_004422 L484_009549 L484_005195 L484_020587 L484_026734 L484_006868 L484_004610 L484_024815 L484_019464
L484_003452 L484_008230 L484_002962 L484_023392 L484_027604 L484_010671 L484_005488 L484_000326 L484_026710 L484_001415 L484_001506 L484_009265 L484_002047 L484_011266 L484_009185 L484_007927 L484_022978 L484_015376 L484_000521 L484_012451 L484_003994 L484_016193 L484_003848 L484_007505 L484_006066
L484_014694 L484_025927 L484_025452 L484_018110 L484_019977 L484_004800 L484_023499 L484_008004 L484_003627 L484_007501 L484_021082 L484_017256 L484_014816 L484_009440 L484_002043 L484_027302 L484_021885 L484_007648 L484_014224 L484_026699 L484_019281 L484_019536 L484_023120 L484_024893 L484_003354
L484_010551 L484_026066 L484_001283 L484_025225 L484_022185 L484_001875 L484_022325 L484_024214 L484_020108 L484_004910 L484_018396 L484_019919 L484_015876 L484_003054 L484_022622 L484_017810 L484_000117 L484_003087 L484_004899 L484_009490 L484_007079 L484_007168 L484_022004 L484_016179 L484_001737
L484_022697 L484_017480 L484_006244 L484_012946 L484_005212 L484_016489 L484_011662 L484_009148 L484_004937 L484_012182 L484_018277 L484_020193 L484_019299 L484_010344 L484_016015 L484_026605 L484_010470 L484_020745 L484_010482 L484_005016 L484_018381 L484_014385 L484_024938 L484_003626 L484_017763
L484_004052 L484_007938 L484_014049 L484_001278 L484_008380 L484_001593 L484_015621 L484_016843 L484_014651 L484_025358 L484_002494 L484_017096 L484_002376 L484_020832 L484_015159 L484_015026 L484_015498 L484_000115 L484_023988 L484_016467 L484_011005 L484_012159 L484_000590 L484_018600 L484_027393
L484_023801 L484_017010 L484_017658 L484_027430 L484_013899 L484_026647 L484_010717 L484_011641 L484_011323 L484_025274 L484_022268 L484_003464 L484_019999 L484_000618 L484_022763 L484_020812 L484_017967 L484_007074 L484_015541 L484_025880 L484_015920 L484_000231 L484_019975 L484_010891 L484_018200
L484_014096 L484_005898 L484_023759 L484_026489 L484_017887 L484_022248 L484_007564 L484_013718 L484_000710 L484_013467 L484_020830 L484_027947 L484_007383 L484_001887 L484_014030 L484_002239 L484_018815 L484_004844 L484_023929 L484_015489 L484_016953 L484_012272 L484_018061 L484_008306 L484_023904
L484_023737 L484_016872 L484_007189 L484_026613 Receptor-like L484_010313 L484_009554 L484_020903 L484_010569 L484_001994 L484_001895 L484_012507 L484_003784 L484_007529 L484_018212 L484_025191 L484_013397 L484_024162 L484_012112 L484_017689 L484_013843 L484_003817 L484_003031 L484_020512 L484_027974
L484_020489 L484_002932 L484_025694 L484_004002 L484_019132 L484_021965 L484_008817 L484_026087 L484_015267 L484_001444 L484_019609 L484_009752 L484_020075 L484_008203 L484_003259 L484_014792 L484_000665 L484_012529 L484_002217 L484_008727 L484_008249 L484_026298 L484_021632 L484_007571 L484_026015
L484_013394 L484_027488 L484_023713 L484_011292 L484_027598 L484_020897 L484_000021 L484_001518 L484_020586 L484_006297 L484_013476 L484_000572 L484_012632 L484_006559 L484_018064 L484_006796 L484_016366 L484_001555 CTD L484_017645 L484_003085 L484_009246 L484_009995 L484_009039 L484_027587
L484_004647 L484_003016 L484_003422 L484_000409 L484_002075 L484_016510 L484_015429 L484_013231 L484_012903 L484_024983 L484_019527 L484_001110 L484_026098 L484_008038 L484_024800 L484_013879 L484_013441 L484_001453 L484_019764 L484_012326 L484_027135 L484_000349 L484_027502 L484_000841 L484_003675
L484_001195 L484_025007 L484_009694 L484_014782 L484_019153 L484_008601 L484_025945 L484_025387 L484_012428 L484_015813 L484_015987 L484_019356 L484_026511 L484_001633 L484_000294 L484_009938 L484_012343 L484_026132 L484_012756 L484_025973 L484_021524 L484_011800 L484_024952 L484_019676 L484_027440
L484_014276 L484_003417 L484_000178 L484_004674 L484_015172 L484_025019 L484_022675 L484_007504 L484_024565 L484_009725 L484_021300 L484_019508 L484_000143 L484_015702 L484_027272 L484_013177 L484_018985 Serine/threonine-protein L484_022619 L484_014799 L484_026741 L484_015243 L484_002649 L484_024830 L484_027798
L484_021141 L484_009455 L484_000380 L484_012838 L484_022145 L484_011295 L484_006949 L484_022785 L484_007962 L484_015834 L484_015797 L484_010000 L484_004644 L484_000679 L484_015993 L484_018552 L484_008174 L484_021995 L484_000705 L484_027314 L484_020886 L484_012311 L484_019743 L484_025453 L484_018029
L484_016295 L484_025189 L484_006226 L484_025709 L484_022081 L484_012450 L484_011749 L484_009379 L484_013688 L484_007211 L484_016720 L484_020237 L484_003235 L484_000457 L484_016338 L484_016623 L484_009250 L484_005458 L484_005686 L484_005105 L484_007126 L484_017775 L484_001487 L484_027544 L484_009739
L484_014332 L484_001859 L484_008811 L484_022799 L484_020235 L484_006165 L484_002474 L484_006356 L484_008351 L484_006267 Putative L484_017877 L484_013232 L484_022003 L484_012432 L484_027213 L484_006263 L484_024450 L484_014058 L484_017156 L484_008337 L484_016609 L484_027106 L484_012032 L484_022561
L484_023740 L484_015569 L484_002158 L484_024574 L484_026902 L484_022711 L484_026792 L484_012324 L484_006568 L484_014877 L484_018343 L484_012902 L484_005227 L484_025926 L484_009215 L484_019362 L484_019242 L484_010756 L484_015619 L484_000459 L484_013136 L484_003688 L484_004221 L484_007029 L484_017787
L484_014930 L484_006963 L484_022784 L484_004117 L484_005786 L484_000523 L484_027168 L484_012699 L484_027125 L484_013629 L484_018644 L484_014647 L484_010898 L484_005402 L484_013237 L484_014806 L484_005046 L484_009927 L484_004557 L484_026320 L484_017146 L484_010400 L484_018174 L484_019305 L484_013348
L484_007125 L484_015829 L484_002783 L484_016638 L484_002793 L484_024150 L484_015091 L484_016059 L484_000589 L484_018122 L484_008222 L484_011442 L484_018964 L484_008729 L484_000820 L484_021641 L484_015351 L484_001647 L484_025569 L484_018794 L484_018730 L484_015796 L484_026301 L484_014963 L484_006373
L484_001463 L484_022984 L484_003380 L484_025133 L484_021076 L484_007407 L484_008906 L484_020254 L484_012628 L484_008437 L484_014808 L484_005377 L484_015049 L484_018534 L484_021490 L484_021368 L484_017923 L484_026259 L484_013418 L484_014293 L484_012652 L484_021482 L484_026517 L484_002338 L484_007874
L484_023483 L484_026627 L484_016425 L484_006981 L484_019969 L484_005292 L484_000246 L484_013069 L484_019802 L484_018829 L484_008858 L484_015378 L484_015594 L484_005404 L484_020390 L484_020659 L484_014136 L484_023524 L484_025477 L484_014339 L484_008100 L484_003701 L484_000555 L484_000346 L484_011722
L484_017785 L484_027017 L484_012812 L484_019091 L484_017715 L484_015199 L484_022507 L484_000737 L484_020661 L484_020189 L484_013431 L484_010913 L484_024237 L484_026726 L484_010631 L484_010873 L484_016528 L484_000581 L484_002363 L484_020823 L484_012642 L484_012147 L484_002371 L484_018567 L484_023559
L484_000153 L484_005277 L484_002531 L484_018129 L484_027564 L484_027627 L484_027199 L484_004234 L484_011981 L484_002694 L484_020735 L484_018517 L484_007036 L484_005914 L484_012270 L484_003828 L484_021106 L484_007173 L484_020176 L484_026129 L484_012650 L484_004247 L484_013088 40S L484_010296
L484_024604 L484_010702 L484_024908 L484_024052 L484_015849 L484_019805 L484_019277 L484_026848 L484_008058 L484_008269 L484_021150 L484_021584 L484_003216 L484_002216 L484_003126 L484_027697 L484_001587 L484_025633 L484_021308 L484_022006 L484_022948 L484_005935 L484_025663 L484_013276 L484_021751
L484_021589 L484_027822 L484_018135 L484_015769 L484_024009 L484_023930 L484_015737 L484_014896 L484_008256 L484_007341 L484_001470 L484_024776 L484_019526 L484_021871 L484_008806 L484_011731 L484_018492 L484_010862 L484_019657 L484_010389 L484_007165 L484_009921 L484_021399 L484_017962 L484_007386
L484_001715 L484_019204 L484_003369 L484_003194 L484_003690 L484_004964 L484_022958 L484_021414 L484_003483 L484_026575 L484_026609 L484_018860 L484_003625 L484_000260 L484_000706 L484_018516 L484_026105 L484_013604 L484_000263 L484_012890 L484_006871 L484_017025 L484_007284 L484_008961 L484_010691
L484_012861 L484_019430 L484_024601 L484_004527 L484_018987 L484_026201 L484_021401 L484_001425 L484_007313 L484_025671 L484_015383 L484_021306 L484_004646 L484_012649 L484_021303 L484_006632 L484_025238 L484_023928 L484_020494 L484_007933 L484_001744 L484_009961 L484_012950 L484_027948 L484_015785
L484_026170 L484_000731 L484_008278 L484_013011 L484_024834 L484_018454 L484_005531 L484_024155 L484_026064 L484_000812 L484_012822 L484_000031 L484_011667 L484_021669 L484_012081 L484_005901 L484_022301 L484_006616 L484_018134 L484_007666 L484_010852 L484_018765 L484_003990 L484_004125 L484_025863
L484_003428 L484_025869 L484_026409 L484_002672 L484_007808 L484_005245 L484_017502 L484_017425 L484_023779 L484_010320 L484_009280 L484_024422 L484_027523 L484_004373 L484_012502 L484_005695 L484_019358 L484_017766 L484_021205 L484_007457 L484_007987 L484_017581 L484_016380 L484_001076 L484_010916
L484_010859 L484_002454 L484_000541 L484_010440 L484_002241 L484_015066 L484_011807 L484_001588 L484_011937 L484_010773 L484_000464 L484_025902 L484_006276 L484_011013 L484_020726 L484_027310 L484_013792 L484_023073 L484_026835 L484_015846 L484_008463 L484_022292 L484_001583 L484_023548 L484_025699
L484_003465 L484_006146 L484_025317 L484_022751 L484_004107 L484_011606 L484_015340 L484_008642 L484_011999 L484_027526 L484_024381 L484_004974 L484_003028 L484_019245 L484_003939 L484_011788 L484_016658 L484_028072 L484_012523 L484_008797 L484_012702 Cyanogenic L484_000051 L484_012274 L484_007073
L484_025422 L484_011802 L484_019489 L484_009748 L484_005154 L484_008091 L484_013134 L484_025518 L484_000754 L484_000957 L484_019808 L484_021555 L484_017009 L484_004133 L484_007295 L484_019030 L484_007497 L484_005211 L484_018032 L484_000001 L484_021961 L484_019876 L484_021955 L484_020369 L484_017204
L484_014477 L484_003699 L484_013897 L484_017167 L484_019378 L484_024548 L484_008753 L484_012195 L484_005755 L484_012359 L484_017928 L484_007568 L484_003589 L484_006318 L484_003179 L484_014272 L484_011383 L484_002558 L484_001309 L484_026450 L484_027637 L484_000551 L484_011291 L484_009427 L484_027941
L484_011575 L484_011769 L484_020179 L484_007840 L484_007169 L484_013768 L484_026206 L484_017682 L484_016397 L484_001685 L484_013010 L484_019383 L484_027783 L484_006052 L484_004355 L484_018884 L484_014124 L484_016304 L484_003484 L484_025041 L484_015669 L484_023579 L484_002497 L484_014132 L484_021231
L484_021981 L484_023532 L484_004755 L484_005255 L484_004771 L484_003350 L484_022860 L484_025531 L484_009769 L484_028056 L484_004838 L484_007085 L484_027105 L484_018613 L484_025847 L484_014418 L484_027764 L484_020452 L484_027777 L484_009582 L484_006404 L484_016466 L484_005739 L484_016194 L484_012062
L484_019449 L484_006883 L484_027889 L484_003708 L484_026901 L484_020653 L484_026050 L484_003835 L484_000103 L484_009528 L484_012636 Retrovirus-related L484_019241 L484_013530 L484_023522 L484_010954 L484_007997 L484_021480 L484_010796 L484_006657 L484_022413 L484_005084 L484_018452 L484_014333 L484_027221

Regulon: L484_011629 targets
